Organism: Phaseolus vulgaris
Source: PlantRegMap
Method: promoter scan with the factor's binding motif, no further support

Genes with the motif in their promoter (342):
Phvul.004G089500, Phvul.002G126300, Phvul.005G037900, Phvul.011G177800, Phvul.001G099700, Phvul.009G138900, Phvul.011G069800, Phvul.001G252600, Phvul.002G298800, Phvul.007G034100, Phvul.001G236500, Phvul.001G185300, Phvul.003G188400, Phvul.008G167400, Phvul.009G077200, Phvul.011G029600, Phvul.006G073700, Phvul.008G263900, Phvul.011G012300, Phvul.003G231700, Phvul.001G247900, Phvul.001G081300, Phvul.011G034100, Phvul.010G162700, Phvul.010G161700,
Phvul.005G181900, Phvul.011G059000, Phvul.009G039700, Phvul.008G147100, Phvul.004G174900, Phvul.008G186400, Phvul.001G155900, Phvul.011G036400, Phvul.005G083200, Phvul.010G026600, Phvul.011G115600, Phvul.001G127500, Phvul.002G224600, Phvul.003G148900, Phvul.005G094100, Phvul.006G057500, Phvul.003G285700, Phvul.007G088100, Phvul.003G276300, Phvul.006G008500, Phvul.002G121400, Phvul.006G102200, Phvul.003G247600, Phvul.003G187800, Phvul.010G068800,
Phvul.007G151900, Phvul.006G019000, Phvul.002G110800, Phvul.004G158300, Phvul.006G084700, Phvul.008G138500, Phvul.006G002600, Phvul.002G144700, Phvul.004G158200, Phvul.001G061600, Phvul.009G057700, Phvul.008G144400, Phvul.003G251600, Phvul.006G203000, Phvul.011G065600, Phvul.006G151700, Phvul.008G013600, Phvul.010G121100, Phvul.004G102100, Phvul.005G142500, Phvul.008G071100, Phvul.011G052500, Phvul.006G119000, Phvul.002G304700, Phvul.008G016500,
Phvul.011G147400, Phvul.011G171600, Phvul.002G089000, Phvul.003G089300, Phvul.002G151300, Phvul.011G151300, Phvul.009G092300, Phvul.001G128500, Phvul.007G167800, Phvul.003G157000, Phvul.001G061400, Phvul.002G024800, Phvul.008G232500, Phvul.011G140200, Phvul.001G067800, Phvul.008G134800, Phvul.004G085900, Phvul.003G251400, Phvul.001G084200, Phvul.009G156400, Phvul.002G254400, Phvul.007G076700, Phvul.007G064500, Phvul.002G155000, Phvul.008G018800,
Phvul.002G273700, Phvul.001G145300, Phvul.007G098800, Phvul.003G237300, Phvul.008G007900, Phvul.004G084900, Phvul.007G040100, Phvul.007G117000, Phvul.003G275500, Phvul.004G123200, Phvul.008G144800, Phvul.003G195900, Phvul.006G189900, Phvul.008G251200, Phvul.003G230900, Phvul.008G081800, Phvul.L003600, Phvul.001G108400, Phvul.001G021100, Phvul.011G022600, Phvul.005G091400, Phvul.001G083000, Phvul.002G115700, Phvul.007G174000, Phvul.003G089700,
Phvul.002G220200, Phvul.005G098900, Phvul.010G027100, Phvul.009G081100, Phvul.008G275900, Phvul.010G159600, Phvul.003G175500, Phvul.003G199500, Phvul.001G166500, Phvul.007G127400, Phvul.006G114800, Phvul.006G060700, Phvul.001G108000, Phvul.007G075000, Phvul.009G086400, Phvul.001G126100, Phvul.004G160700, Phvul.003G245900, Phvul.007G088400, Phvul.011G122600, Phvul.008G199900, Phvul.007G143000, Phvul.007G106400, Phvul.004G126900, Phvul.002G209100,
Phvul.004G112500, Phvul.007G231100, Phvul.007G031900, Phvul.009G067300, Phvul.001G175900, Phvul.005G036900, Phvul.001G242400, Phvul.005G124300, Phvul.002G236500, Phvul.010G018400, Phvul.009G226700, Phvul.003G217100, Phvul.007G026400, Phvul.008G181700, Phvul.011G146100, Phvul.007G063900, Phvul.010G064700, Phvul.011G042200, Phvul.008G010300, Phvul.010G002100, Phvul.007G035800, Phvul.001G223400, Phvul.004G076500, Phvul.004G114200, Phvul.001G102400,
Phvul.001G131900, Phvul.003G190800, Phvul.011G118500, Phvul.009G087100, Phvul.011G182400, Phvul.007G086800, Phvul.007G243200, Phvul.001G208800, Phvul.010G008800, Phvul.002G015200, Phvul.005G149100, Phvul.008G140700, Phvul.003G204500, Phvul.007G143700, Phvul.009G018100, Phvul.005G075200, Phvul.006G042700, Phvul.010G054800, Phvul.001G249100, Phvul.009G080800, Phvul.009G023900, Phvul.002G019000, Phvul.001G188000, Phvul.002G331900, Phvul.001G017100,
Phvul.011G067000, Phvul.011G102300, Phvul.001G039200, Phvul.009G219700, Phvul.007G225200, Phvul.009G130600, Phvul.003G123600, Phvul.011G184500, Phvul.008G119600, Phvul.003G172000, Phvul.008G104200, Phvul.008G225700, Phvul.003G232900, Phvul.006G077900, Phvul.003G189600, Phvul.003G017800, Phvul.002G198900, Phvul.006G168100, Phvul.004G158100, Phvul.011G181100, Phvul.003G099100, Phvul.003G274500, Phvul.008G074700, Phvul.008G047800, Phvul.010G157700,
Phvul.001G079300, Phvul.006G073900, Phvul.007G051300, Phvul.011G091400, Phvul.010G120300, Phvul.006G210000, Phvul.009G155000, Phvul.008G124600, Phvul.008G087800, Phvul.008G028900, Phvul.005G153600, Phvul.008G040200, Phvul.008G145900, Phvul.004G168400, Phvul.003G209000, Phvul.010G155500, Phvul.007G198800, Phvul.003G183200, Phvul.002G283400, Phvul.001G178400, Phvul.009G020600, Phvul.001G176000, Phvul.011G122200, Phvul.009G012800, Phvul.003G095600,
Phvul.009G182200, Phvul.008G189100, Phvul.011G175900, Phvul.001G148900, Phvul.011G087200, Phvul.006G132600, Phvul.010G154100, Phvul.003G263400, Phvul.006G142400, Phvul.003G162700, Phvul.003G062600, Phvul.008G093700, Phvul.009G136500, Phvul.008G271400, Phvul.011G105000, Phvul.007G162400, Phvul.010G006600, Phvul.002G129000, Phvul.002G207300, Phvul.001G104500, Phvul.011G020700, Phvul.008G266300, Phvul.001G103500, Phvul.011G176400, Phvul.009G169800,
Phvul.008G035700, Phvul.005G041600, Phvul.001G182700, Phvul.008G224200, Phvul.008G280400, Phvul.001G091100, Phvul.003G250800, Phvul.010G027800, Phvul.004G121300, Phvul.006G054500, Phvul.007G273000, Phvul.011G215000, Phvul.011G006800, Phvul.001G150500, Phvul.005G020800, Phvul.010G145000, Phvul.006G130600, Phvul.008G016600, Phvul.009G074900, Phvul.003G294900, Phvul.009G036900, Phvul.009G221900, Phvul.007G229100, Phvul.007G070000, Phvul.005G045600,
Phvul.006G206400, Phvul.002G081300, Phvul.009G169300, Phvul.009G004300, Phvul.009G214900, Phvul.006G029800, Phvul.004G120000, Phvul.011G103700, Phvul.004G086900, Phvul.010G119900, Phvul.008G155600, Phvul.011G144100, Phvul.004G124400, Phvul.010G029100, Phvul.007G230400, Phvul.008G038000, Phvul.004G156900, Phvul.003G116800, Phvul.011G050600, Phvul.008G283100, Phvul.011G058900, Phvul.009G195600, Phvul.010G119200, Phvul.001G088100, Phvul.010G052700,
Phvul.004G091100, Phvul.002G065500, Phvul.004G158000, Phvul.007G199600, Phvul.008G025600, Phvul.006G206100, Phvul.011G110200, Phvul.008G194300, Phvul.001G218200, Phvul.009G044100, Phvul.005G115100, Phvul.006G029700, Phvul.006G159900, Phvul.010G028400, Phvul.005G053900, Phvul.003G158600, Phvul.009G257700

Regulon: Phvul.001G249300 targets
